Polypeptide chain elongation in Pseudomonas putida

Class: Protein biosynthesis. Proteins placed by automatic annotation (unreviewed entries).

Other members. Genes: efp (KF715C_ch15590, A0A161YDH4)
